S-adenosyl-L-methionine biosynthesis in Sphingomonas gilva

Class: Amino-acid biosynthesis. Proteins placed by automatic annotation (unreviewed entries).

Sub-pathway: S-adenosyl-L-methionine from L-methionine
Step 1 of 1: methionine adenosyltransferase (EC 2.5.1.6). Genes: metK (D1610_07410, A0A396RPI3)
  L-methionine + ATP + H2O = S-adenosyl-L-methionine + phosphate + diphosphate [RHEA:21080]
